EMBL GEMs Actinomadura latina NBRC 106108: Nitrogen metabolism
Organism: Actinomadura latina NBRC 106108
11 reactions and 13 genes.
The model file names no subsystems; reactions are grouped by the subsystem or pathway that their identifiers have in BiGG, VMH, KEGG or MetaCyc, so a group may be only a fragment of its pathway.

1. Allantoinase, EC 3.5.2.5
   Allantoin + H2O => Allantoate + H+  (cytosol)
   Genes: WP_067628521.1 or WP_067633625.1 or WP_067638844.1

2. Carbamate kinase, EC 2.7.2.2
   ATP + CO2 + Ammonium <=> ADP + Carbamoyl phosphate + 2 H+  (cytosol)
   Genes: WP_067632447.1 or WP_067638919.1

3. GLYCL 2, EC 2.1.2.10
   CO2 + 5,10-Methylenetetrahydrofolate + NADH + Ammonium => Glycine + NAD+ + 5,6,7,8-Tetrahydrofolate  (cytosol)
   Genes: WP_067635043.1

4. Carboxylic acid dissociation
   CO2 + H2O <=> Carbonic acid  (cytosol)
   Genes: WP_083946770.1

5. Nitrate reductase (Ubiquinol-8)
   Ubiquinol-8 [cytosol] + Nitrate [periplasm] => Ubiquinone-8 [cytosol] + H2O [periplasm] + Nitrite [periplasm]

6. Nitric oxide dioxygenase, EC 1.14.12.17
   NADH + 2 Nitric oxide + 2 O2 => H+ + NAD+ + 2 Nitrate  (cytosol)
   Genes: WP_067632024.1 or WP_067632141.1

7. Nitric oxide dioxygenase, EC 1.14.12.17
   NADPH + 2 Nitric oxide + 2 O2 => H+ + NADP+ + 2 Nitrate  (cytosol)
   Genes: WP_067632024.1 or WP_067632141.1

8. Nitric Oxide reductase (cytochrome b) periplasmic
   Menaquinol 8 [cytosol] + 2 Nitric oxide [periplasm] => Menaquinone 8 [cytosol] + H2O [periplasm] + Nitrous oxide [periplasm]
   Genes: WP_083946338.1

9. Nitrite reductase (NADH)
   4 H+ + 3 NADH + Nitrite => H2O + 3 NAD+ + Ammonium hydroxide  (cytosol)
   Genes: WP_067635720.1 and WP_067638060.1 and WP_067640473.1

10. Nitrite reductase (NADPH), EC 1.7.1.4
   4 H+ + 3 NADPH + Nitrite => H2O + 3 NADP+ + Ammonium hydroxide  (cytosol)
   Genes: WP_067635720.1 and WP_067638060.1 and WP_067640473.1

11. Ureidoglycolate hydrolase, EC 3.5.3.19
   2 H+ + H2O + (-)-Ureidoglycolate => CO2 + Glyoxylate + 2 Ammonium  (cytosol)

Genes: WP_067628521.1, WP_067633625.1, WP_067638844.1, WP_067632447.1, WP_067638919.1, WP_067635043.1, WP_083946770.1, WP_067632024.1, WP_067632141.1, WP_083946338.1, WP_067635720.1, WP_067638060.1, WP_067640473.1